Valine, leucine, and isoleucine metabolism in Eubacterium limosum DSM 20543
Subsystem of AGORA2 Eubacterium limosum DSM 20543, a genome-scale metabolic model of Eubacterium limosum DSM 20543, version 2.01. It holds 34 reactions and 19 genes.

1. (R)-2,3-Dihydroxy-3-methylpentanoate:NADP+ oxidoreductase, EC 1.1.1.86
   (R)-2,3-Dihydroxy-3-methylpentanoate + NADP+ <=> (R)-3-Hydroxy-3-methyl-2-oxopentanoate + H+ + NADPH  (cytosol)
   Genes: ilvC

2. (S)-2-Aceto-2-hydroxybutanoate isomerase, EC 1.1.1.86, 5.4.99.3
   (S)-2-Aceto-2-hydroxybutanoate <=> (R)-3-Hydroxy-3-methyl-2-oxopentanoate  (cytosol)
   Genes: ilvC

3. 3-hydroxyisobutyryl-CoA hydrolase, EC 3.1.2.4
   (S)-3-Hydroxyisobutyryl-CoA + H2O => 3-hydroxy-2-methylpropanoate + CoA + H+  (cytosol)

4. 3 hydroxyisobutyrate dehydrogenase, EC 1.1.1.31
   3-hydroxy-2-methylpropanoate + NAD+ => 2-methyl-3-oxopropanoate + H+ + NADH  (cytosol)
   Genes: B2M23_RS01180

5. 3-hydroxyisobutyrate dehydrogenase, EC 1.1.1.31
   3-hydroxy-2-methylpropanoate + NAD+ => H+ + (S)-Methylmalonate semialdehyde + NADH  (cytosol)

6. (S)-Methylmalonate semialdehyde:NAD+ oxidoreductase (CoA-propanoylating), EC 1.2.1.27
   CoA + (S)-Methylmalonate semialdehyde + NAD+ => CO2 + NADH + Propanoyl-CoA  (cytosol)

7. dihydroxy-acid dehydratase (2,3-dihydroxy-3-methylbutanoate), EC 4.2.1.9
   (R)-2,3-Dihydroxy-3-methylbutanoate => 3-methyl-2-oxobutanoate + H2O  (cytosol)
   Genes: ilvD

8. 3-methyl-2-oxobutanoate synthase, EC 2.3.3.13, 4.1.3.12
   3-Carboxy-3-hydroxy-4-methylpentanoate + CoA + H+ <=> 3-methyl-2-oxobutanoate + Acetyl-CoA + H2O  (cytosol)
   Genes: B2M23_RS06695

9. Valine dehydrogenase (NAD+), EC 1.4.1.23
   H2O + NAD+ + L-valine <=> 3-methyl-2-oxobutanoate + H+ + NADH + Ammonium  (cytosol)
   Genes: B2M23_RS09080

10. 2-oxoisovalerate dehydrogenase (acylating; 3-methyl-2-oxobutanoate), EC 1.2.1.25
   3-methyl-2-oxobutanoate + CoA + NAD+ => CO2 + isobutyryl-CoA(4-) + NADH  (cytosol)

11. acyl-CoA dehydrogenase (Isobutiryl-CoA), EC 1.3.8.1
   2 isobutyryl-CoA(4-) + O2 => 2 2-Methylprop-2-enoyl-CoA + 2 H2O  (cytosol)
   Genes: B2M23_RS04575 or B2M23_RS14810 or B2M23_RS01175 or B2M23_RS07580

12. Valine Transaminase, EC 2.6.1.42, 2.6.1.6
   2-Oxoglutarate + L-valine <=> 3-methyl-2-oxobutanoate + L-glutamate  (cytosol)
   Genes: B2M23_RS04095

13. Isoleucine Transaminase, EC 2.6.1.42
   2-Oxoglutarate + L-isoleucine <=> 3-methyl-2-oxopentanoate + L-glutamate  (cytosol)
   Genes: B2M23_RS04095

14. 2-oxoisovalerate dehydrogenase (acylating; 3-methyl-2-oxopentanoate), EC 1.2.1.25
   3-methyl-2-oxopentanoate + CoA + NAD+ => 2-methylbutanoyl-CoA(4-) + CO2 + NADH  (cytosol)

15. (S)-2-methylbutanoyl-coa[c]:acceptor 2,3-oxidoreductase, EC 1.3.8.1, 1.3.8.7, 1.3.99.12
   2-methylbutanoyl-CoA(4-) + FAD <=> 2-methylcrotonoyl-CoA(4-) + FADH2  (cytosol)

16. (S)-2-methylbutanoyl-CoA:oxygen 2,3-oxidoreductase, EC 1.3.8.1
   2 2-methylbutanoyl-CoA(4-) + O2 => 2 2-methylcrotonoyl-CoA(4-) + 2 H2O  (cytosol)
   Genes: B2M23_RS04575 or B2M23_RS14810 or B2M23_RS01175 or B2M23_RS07580

17. Leucine Transaminase, EC 2.6.1.42, 2.6.1.6, 2.6.1.67
   2-Oxoglutarate + L-leucine <=> 4-methyl-2-oxopentanoate + L-glutamate  (cytosol)
   Genes: B2M23_RS04095

18. 2-oxoisovalerate dehydrogenase (acylating; 4-methyl-2-oxopentaoate), EC 1.2.1.25
   4-methyl-2-oxopentanoate + CoA + NAD+ <=> CO2 + Isovaleryl-CoA + NADH  (cytosol)

19. Dihydroxy-acid dehydratase (2,3-dihydroxy-3-methylpentanoate), EC 4.2.1.9
   (R)-2,3-Dihydroxy-3-methylpentanoate => 3-methyl-2-oxopentanoate + H2O  (cytosol)
   Genes: ilvD

20. 3-isopropylmalate dehydrogenase (EC 1.1.1.85)
   3-Carboxy-2-hydroxy-4-methylpentanoate + NAD+ <=> 3-Carboxy-4-methyl-2-oxopentanoate + H+ + NADH  (cytosol)
   Genes: leuB or B2M23_RS14830

21. 3-isopropylmalate dehydratase, EC 4.2.1.33
   3-Carboxy-2-hydroxy-4-methylpentanoate <=> 2-Isopropylmaleate + H2O  (cytosol)
   Genes: leuD or leuC or (leuC and leuD)

22. 2-isopropylmalate hydratase, EC 4.2.1.33
   2-Isopropylmaleate + H2O <=> 3-Carboxy-3-hydroxy-4-methylpentanoate  (cytosol)
   Genes: leuD or leuC or (leuD and leuC)

23. ketol-acid reductoisomerase (2,3-dihydroxy-3-methylbutanoate), EC 1.1.1.86
   (R)-2,3-Dihydroxy-3-methylbutanoate + NADP+ <=> (S)-2-Acetolactate + H+ + NADPH  (cytosol)
   Genes: ilvC

24. 2-Acetolactate pyruvate-lyase (carboxylating), EC 2.2.1.6
   (S)-2-Acetolactate + Thiamine diphosphate <=> Hydroxy ethyl Thiamin diphosphate + Pyruvate  (cytosol)
   Genes: ilvN and (B2M23_RS03555 or ilvB or ilvB or ilvB)

25. (S)-2-Aceto-2-hydroxybutanoate pyruvate-lyase (carboxylating), EC 2.2.1.6
   2-Oxobutanoate + Hydroxy ethyl Thiamin diphosphate <=> (S)-2-Aceto-2-hydroxybutanoate + Thiamine diphosphate  (cytosol)
   Genes: (B2M23_RS03555 or ilvB or ilvB or ilvB) and ilvN

26. pyruvatethiamin diphosphate acetaldehydetransferase, EC 2.2.1.6
   H+ + Pyruvate + Thiamine diphosphate => CO2 + Hydroxy ethyl Thiamin diphosphate  (cytosol)
   Genes: ilvN and (ilvB or ilvB or ilvB or B2M23_RS03555)

27. (S)-2-Acetolactate isomerase, EC 5.4.99.3, 1.1.1.86
   (S)-2-Acetolactate <=> 2-Oxo-3-hydroxyisovalerate  (cytosol)
   Genes: ilvC

28. ketol-acid reductoisomerase (2,3-dihydroxy-3-methylbutanoate), EC 1.1.1.86
   (R)-2,3-Dihydroxy-3-methylbutanoate + NADP+ <=> 2-Oxo-3-hydroxyisovalerate + H+ + NADPH  (cytosol)
   Genes: ilvC

29. Leucine oxidation by gut bacteria
   2 H2O + 3 L-leucine => CO2 + 2 Isocaproate + Isovalerate, 3-Methylbutanoate + 3 Ammonium  (cytosol)

30. L-leucine:NAD+ oxidoreductase(deaminating) irreversible
   H2O + L-leucine + NAD+ => 4-methyl-2-oxopentanoate + H+ + NADH + Ammonium  (cytosol)
   Genes: B2M23_RS09080

31. ile-L[c]:nad[c]+ oxidoreductase(deaminating) irreversible
   H2O + L-isoleucine + NAD+ => 3-methyl-2-oxopentanoate + H+ + NADH + Ammonium  (cytosol)
   Genes: B2M23_RS09080

32. 2-Methylacetyl-CoA thiolase, EC 2.3.1.16
   2-methylacetoacetyl-CoA(4-) + CoA => Acetyl-CoA + Propanoyl-CoA  (cytosol)
   Genes: B2M23_RS01190

33. methylmalonate-semialdehyde dehydrogenase (propanol), EC 1.2.1.27
   CoA + NAD+ + Propanal => H+ + NADH + Propanoyl-CoA  (cytosol)
   Genes: B2M23_RS06165

34. Valine oxidation by gut bacteria
   4 H2O + 5 L-valine => CO2 + H+ + 6 Isobutyrate, 2-Methylpropanoate + 5 Ammonium  (cytosol)

Genes: ilvC, B2M23_RS06695, B2M23_RS03555, ilvB, ilvN, B2M23_RS04575, B2M23_RS14810, B2M23_RS01175, B2M23_RS07580, ilvD, B2M23_RS01180, B2M23_RS04095, leuB, B2M23_RS14830, leuD, leuC, B2M23_RS09080, B2M23_RS01190, B2M23_RS06165